MapMan bin: Protein homeostasis > ubiquitin-proteasome system > ubiquitin-fold protein conjugation > Cullin-based ubiquitylation complexes > SKP1-CUL1-FBX (SCF) E3 ubiquitin ligase complexes > adaptor protein exchange factor (CAND1)
Species: Avicennia marina
Database: MapMan bin assignment (PLAZA 5.0)
Identifier: 19.2.2.8.1.5
Parent bin: Protein homeostasis > ubiquitin-proteasome system > ubiquitin-fold protein conjugation > Cullin-based ubiquitylation complexes > SKP1-CUL1-FBX (SCF) E3 ubiquitin ligase complexes

Genes assigned to this bin (1):
- MSTRG.16466
